Pathway: Biosynthesis of various siderophores - Xenorhabdus sp. TH1
KEGG pathway xet00975
Organism: Xenorhabdus sp. TH1 (Prokaryotes > Bacteria > Enterobacteria > Xenorhabdus)
Genes are placed on KEGG's reference pathway by orthology. The organism may not use every step.
Only part of this genome's gene assignments is listed here.
Class: Metabolism > Biosynthesis of other secondary metabolites

Reactions
- Cadaverine + FADH2 + Oxygen <=> N-Hydroxycadaverine + FAD + H2O (R13598, EC 1.14.13.-). Catalysed by putrescine/cadaverine/1,3-diaminopropane N-hydroxylase: basC (WDV74_05415).
